Transferases: acyltransferases (EC 2.3) in the metabolic network rhea_PSEPK of Pseudomonas putida (strain ATCC 47054 / DSM 6125 / CFBP 8728 / NCIMB 11950 / KT2440)

- lysine/arginine leucyltransferase: N-terminal L-lysyl-[protein] + L-Leucyl-tRNA(Leu) <=> N-terminal L-leucyl-L-lysyl-[protein] + tRNA(Leu) [generic compartment 1]. Genes: PP_4005. EC 2.3.2.6
- glycerol-3-phosphate 1-O-acyltransferase: CoA + a 1-acyl-sn-glycero-3-phosphate <=> sn-glycerol 3-phosphate + an acyl-CoA [generic compartment 1]. Genes: PP_1520. EC 2.3.1.15
- lipoyl(octanoyl) transferase: octanoyl-[ACP] + L-lysyl-[protein] <=> holo-[ACP] + N(6)-octanoyl-L-lysyl-[protein] [generic compartment 1]. Genes: PP_4801. EC 2.3.1.181
- acetyl-CoA C-acyltransferase: acetyl-CoA + an acyl-CoA <=> CoA + a 3-oxoacyl-CoA [generic compartment 1]. Genes: PP_2137. EC 2.3.1.16
- N(6)-L-threonylcarbamoyladenine synthase: adenosine(37) in tRNA + L-threonylcarbamoyladenylate <=> N(6)-L-threonylcarbamoyladenosine(37) in tRNA + AMP [generic compartment 1]. Genes: PP_0390. EC 2.3.1.234
- 8-amino-7-oxononanoate synthase: holo-[ACP] + CO2 + (8S)-8-amino-7-oxononanoate <=> 6-carboxyhexanoyl-[ACP] + L-alanine [generic compartment 1]. Genes: PP0363. EC 2.3.1.47
- phosphate acyltransferase: a fatty acyl-[ACP] + phosphate <=> holo-[ACP] + an acyl phosphate [generic compartment 1]. Genes: PP_1912. EC 2.3.1.274
- lysine/arginine leucyltransferase: an N-terminal L-alpha-aminoacyl-[protein] + L-Phenylalanyl-tRNA(Phe) <=> an N-terminal L-phenylalanyl-L-alpha-aminoacyl-[protein] + tRNA(Phe) [generic compartment 1]. Genes: PP_4005. EC 2.3.2.6
- protein acetyllysine N-acetyltransferase: N(6)-acetyl-L-lysyl-[protein] + NAD(+) + H2O <=> L-lysyl-[protein] + nicotinamide + 2''-O-acetyl-ADP-D-ribose [generic compartment 1]. Genes: PP_5402. EC 2.3.1.286
- apolipoprotein N-acyltransferase: N-terminal S-1,2-diacyl-sn-glyceryl-L-cysteinyl-[lipoprotein] + a glycerophospholipid <=> N-acyl-S-1,2-diacyl-sn-glyceryl-L-cysteinyl-[lipoprotein] + a 2-acyl-sn-glycero-3-phospholipid [generic compartment 1]. Genes: PP_4790. EC 2.3.1.269
- aspartate/glutamate leucyltransferase: N-terminal L-leucyl-L-glutamyl-[protein] + tRNA(Leu) <=> N-terminal L-glutamyl-[protein] + L-Leucyl-tRNA(Leu) [generic compartment 1]. Genes: PP_4006. EC 2.3.2.29
- lysine/arginine leucyltransferase: N-terminal L-leucyl-L-arginyl-[protein] + tRNA(Leu) <=> N-terminal L-arginyl-[protein] + L-Leucyl-tRNA(Leu) [generic compartment 1]. Genes: PP_4005. EC 2.3.2.6
- aspartate/glutamate leucyltransferase: N-terminal L-aspartyl-[protein] + L-Leucyl-tRNA(Leu) <=> N-terminal L-leucyl-L-aspartyl-[protein] + tRNA(Leu) [generic compartment 1]. Genes: PP_4006. EC 2.3.2.29
- UDP-3-O-(3-hydroxymyristoyl)glucosamine N-acyltransferase: holo-[ACP] + a UDP-2-N,3-O-bis[(3R)-3-hydroxyacyl]-alpha-D-glucosamine <=> a (3R)-hydroxyacyl-[ACP] + a UDP-3-O-[(3R)-3-hydroxyacyl]-alpha-D-glucosamine [generic compartment 1]. Genes: PP_1601. EC 2.3.1.191
- homoserine O-succinyltransferase: succinyl-CoA + L-homoserine <=> CoA + O-succinyl-L-homoserine [generic compartment 1]. Genes: PP_5097. EC 2.3.1.46
- 2-isopropylmalate synthase: acetyl-CoA + 3-methyl-2-oxobutanoate + H2O <=> CoA + H(+) + (2S)-2-isopropylmalate [generic compartment 1]. Genes: PP_1025. EC 2.3.3.13
- phosphate acetyltransferase: acetyl-CoA + phosphate <=> CoA + acetyl phosphate [generic compartment 1]. Genes: PP_0774. EC 2.3.1.8
- 2,3,4,5-tetrahydropyridine-2,6-dicarboxylate N-succinyltransferase: succinyl-CoA + (S)-2,3,4,5-tetrahydrodipicolinate + H2O <=> CoA + (S)-2-succinylamino-6-oxoheptanedioate [generic compartment 1]. Genes: PP_1530. EC 2.3.1.117
- glutamate N-acetyltransferase: N-acetyl-L-glutamate + L-ornithine <=> L-glutamate + N(2)-acetyl-L-ornithine [generic compartment 1]. Genes: PP_1346. EC 2.3.1.35
- glucosamine-1-phosphate N-acetyltransferase: acetyl-CoA + alpha-D-glucosamine 1-phosphate <=> CoA + N-acetyl-alpha-D-glucosamine 1-phosphate + H(+) [generic compartment 1]. Genes: PP_5411. EC 2.3.1.157
- acyl phosphate:glycerol-3-phosphate acyltransferase: a 1-acyl-sn-glycero-3-phosphate + phosphate <=> an acyl phosphate + sn-glycerol 3-phosphate [generic compartment 1]. Genes: PP_0391. EC 2.3.1.275
- malate synthase: acetyl-CoA + glyoxylate + H2O <=> CoA + (S)-malate + H(+) [generic compartment 1]. Genes: PP_0356. EC 2.3.3.9
- amino-acid N-acetyltransferase: acetyl-CoA + L-glutamate <=> CoA + N-acetyl-L-glutamate + H(+) [generic compartment 1]. Genes: PP_5185 or PP_1346. EC 2.3.1.1
- acyl-[acyl-carrier-protein]--UDP-N-acetylglucosamine O-acyltransferase: holo-[ACP] + a UDP-3-O-[(3R)-3-hydroxyacyl]-N-acetyl-alpha-D-glucosamine <=> a (3R)-hydroxyacyl-[ACP] + UDP-N-acetyl-alpha-D-glucosamine [generic compartment 1]. Genes: PP_1603. EC 2.3.1.129
